Lipoprotein biosynthesis (diacylglyceryl transfer) in Halobacillus halophilus DSM 2266

Class: Protein modification. Proteins placed by automatic annotation (unreviewed entries).

Member: phosphatidylglycerol--prolipoprotein diacylglyceryl transferase (EC 2.5.1.145). Genes: lgt (HBHAL_4038, I0JQF9)
  L-cysteinyl-[prolipoprotein] + a 1,2-diacyl-sn-glycero-3-phospho-(1'-sn-glycerol) = an S-1,2-diacyl-sn-glyceryl-L-cysteinyl-[prolipoprotein] + sn-glycerol 1-phosphate + H(+) [RHEA:56712]
